Organism: Streptococcus sinensis. Proteins placed by automatic annotation (unreviewed entries).

Member: glucose-6-phosphate isomerase (EC 5.3.1.9). Genes: pgi (SSIN_0141, A0A0A0DJ37)
  alpha-D-glucose 6-phosphate = beta-D-fructose 6-phosphate [RHEA:11816]
Member: triose-phosphate isomerase (EC 5.3.1.1). Genes: tpiA (SSIN_0062, A0A0A0DIZ3)
  D-glyceraldehyde 3-phosphate = dihydroxyacetone phosphate [RHEA:18585]
Member: phosphoenolpyruvate carboxykinase (ATP) (EC 4.1.1.49). Genes: SSIN_0395 (A0A0A0DI54)
  oxaloacetate + ATP = phosphoenolpyruvate + ADP + CO2 [RHEA:18617]
Member: L-serine ammonia-lyase (EC 4.3.1.17). Genes: SSIN_0343 (A0A0A0DGN1)
  L-serine = pyruvate + NH4(+) [RHEA:19169]

Pathway: gluconeogenesis (carbohydrate biosynthesis) in Streptococcus sinensis.
